Archaeosine-tRNA biosynthesis in Haloferax denitrificans ATCC 35960

Class: tRNA modification. Proteins placed by automatic annotation (unreviewed entries).

Member: tRNA-guanine(15) transglycosylase (EC 2.4.2.48). Genes: tgtA (C438_00940, M0JH85)
  guanosine(15) in tRNA + 7-cyano-7-carbaguanine = 7-cyano-7-carbaguanosine(15) in tRNA + guanine [RHEA:43164]
Other members. Genes: C438_00910 (M0JKY9)
